Organism: Senna tora. Proteins placed by automatic annotation (unreviewed entries).

Sub-pathway: XMP from IMP
Step 1 of 1: IMP dehydrogenase (EC 1.1.1.205). Genes: G2W53_010565 (A0A835C9K3)
  IMP + NAD(+) + H2O = XMP + NADH + H(+) [RHEA:11708]

Pathway: XMP biosynthesis via de novo pathway (purine metabolism) in Senna tora.
